MapMan bin: DNA damage response > nonhomologous end-joining (NHEJ) repair > Ku70-Ku80 helicase complex > component KU70
Species: Solanum tuberosum
Database: MapMan bin assignment (PLAZA 5.0)
Identifier: 14.4.1.1
Parent bin: DNA damage response > nonhomologous end-joining (NHEJ) repair > Ku70-Ku80 helicase complex

Genes assigned to this bin (1):
- PGSC0003DMG400014069
